Organism: Agromyces intestinalis. Proteins placed by automatic annotation (unreviewed entries).

Sub-pathway: heme O from protoheme
Step 1 of 1: heme o synthase (EC 2.5.1.141). Genes: ctaB (FLP10_16995, A0A5C1YI76)
  heme b + (2E,6E)-farnesyl diphosphate + H2O = Fe(II)-heme o + diphosphate [RHEA:28070]

Pathway: heme O biosynthesis (porphyrin-containing compound metabolism) in Agromyces intestinalis.
